AGORA2 Bifidobacterium adolescentis ERR2221322: Exchange/demand reaction
Organism: Bifidobacterium adolescentis ERR2221322
168 reactions and 101 genes.

1. Demand for ATP, Cytosolic (DM_atp_c_)
   ATP + H2O -> ADP + H+ + phosphate  (cytosol)
   MetaNetX MNXR892

2. DNA replication (dreplication)
   -> DNA replication  (cytosol)
   Genes: unknown genes and ERR2221322.contigs.RAST.CDS.889 and (ERR2221322.contigs.RAST.CDS.68 or ERR2221322.contigs.RAST.CDS.1344 or ERR2221322.contigs.RAST.CDS.297) and ERR2221322.contigs.RAST.CDS.1069 and unknown gene and ERR2221322.contigs.RAST.CDS.1300 and (ERR2221322.contigs.RAST.CDS.746 or ERR2221322.contigs.RAST.CDS.592 or ERR2221322.contigs.RAST.CDS.1176) and unknown genes and ERR2221322.contigs.RAST.CDS.1657 and unknown gene and ERR2221322.contigs.RAST.CDS.783 and ERR2221322.contigs.RAST.CDS.1829 and ERR2221322.contigs.RAST.CDS.1830 and ERR2221322.contigs.RAST.CDS.401 and ERR2221322.contigs.RAST.CDS.1655 and ERR2221322.contigs.RAST.CDS.1833 and ERR2221322.contigs.RAST.CDS.398 and ERR2221322.contigs.RAST.CDS.1682 and ERR2221322.contigs.RAST.CDS.1834 and ERR2221322.contigs.RAST.CDS.1254

3. Protein biosynthesis (pbiosynthesis)
   -> Protein biosynthesis  (cytosol)
   Genes: ERR2221322.contigs.RAST.CDS.1475 and ERR2221322.contigs.RAST.CDS.298 and ERR2221322.contigs.RAST.CDS.1059 and ERR2221322.contigs.RAST.CDS.1639 and unknown genes and ERR2221322.contigs.RAST.CDS.1574 and ERR2221322.contigs.RAST.CDS.1615 and ERR2221322.contigs.RAST.CDS.1491 and ERR2221322.contigs.RAST.CDS.1519 and ERR2221322.contigs.RAST.CDS.1266 and ERR2221322.contigs.RAST.CDS.1488 and ERR2221322.contigs.RAST.CDS.957 and ERR2221322.contigs.RAST.CDS.1252 and ERR2221322.contigs.RAST.CDS.802 and ERR2221322.contigs.RAST.CDS.1490 and unknown gene and ERR2221322.contigs.RAST.CDS.1468 and ERR2221322.contigs.RAST.CDS.1363 and ERR2221322.contigs.RAST.CDS.1486 and ERR2221322.contigs.RAST.CDS.1219 and ERR2221322.contigs.RAST.CDS.1489 and ERR2221322.contigs.RAST.CDS.1575 and ERR2221322.contigs.RAST.CDS.1477 and ERR2221322.contigs.RAST.CDS.1435 and ERR2221322.contigs.RAST.CDS.1583 and ERR2221322.contigs.RAST.CDS.815 and ERR2221322.contigs.RAST.CDS.1594 and ERR2221322.contigs.RAST.CDS.1484 and (ERR2221322.contigs.RAST.CDS.659 or ERR2221322.contigs.RAST.CDS.277) and ERR2221322.contigs.RAST.CDS.1609 and ERR2221322.contigs.RAST.CDS.1482 and unknown gene and ERR2221322.contigs.RAST.CDS.267 and ERR2221322.contigs.RAST.CDS.1480 and ERR2221322.contigs.RAST.CDS.1465 and ERR2221322.contigs.RAST.CDS.242 and ERR2221322.contigs.RAST.CDS.1502 and ERR2221322.contigs.RAST.CDS.1487 and ERR2221322.contigs.RAST.CDS.1530 and ERR2221322.contigs.RAST.CDS.1267 and ERR2221322.contigs.RAST.CDS.1473 and ERR2221322.contigs.RAST.CDS.1467 and ERR2221322.contigs.RAST.CDS.1529 and ERR2221322.contigs.RAST.CDS.278 and ERR2221322.contigs.RAST.CDS.1567 and ERR2221322.contigs.RAST.CDS.1469 and ERR2221322.contigs.RAST.CDS.1556 and ERR2221322.contigs.RAST.CDS.296 and ERR2221322.contigs.RAST.CDS.276 and ERR2221322.contigs.RAST.CDS.976 and unknown gene and ERR2221322.contigs.RAST.CDS.1606 and ERR2221322.contigs.RAST.CDS.1481 and ERR2221322.contigs.RAST.CDS.334 and ERR2221322.contigs.RAST.CDS.1220 and ERR2221322.contigs.RAST.CDS.1474 and ERR2221322.contigs.RAST.CDS.1476 and ERR2221322.contigs.RAST.CDS.295 and ERR2221322.contigs.RAST.CDS.1064 and ERR2221322.contigs.RAST.CDS.1835 and ERR2221322.contigs.RAST.CDS.1485 and ERR2221322.contigs.RAST.CDS.1816 and ERR2221322.contigs.RAST.CDS.333 and ERR2221322.contigs.RAST.CDS.1479 and ERR2221322.contigs.RAST.CDS.1503 and ERR2221322.contigs.RAST.CDS.1492 and ERR2221322.contigs.RAST.CDS.1443 and ERR2221322.contigs.RAST.CDS.886 and ERR2221322.contigs.RAST.CDS.1483 and ERR2221322.contigs.RAST.CDS.170 and ERR2221322.contigs.RAST.CDS.666 and ERR2221322.contigs.RAST.CDS.1011 and ERR2221322.contigs.RAST.CDS.1493 and ERR2221322.contigs.RAST.CDS.801 and ERR2221322.contigs.RAST.CDS.1478 and unknown gene

4. RNA transcription (rtranscription)
   -> RNA transcription  (cytosol)
   Genes: ERR2221322.contigs.RAST.CDS.1836 and ERR2221322.contigs.RAST.CDS.1460 and ERR2221322.contigs.RAST.CDS.1848 and unknown genes and ERR2221322.contigs.RAST.CDS.519 and ERR2221322.contigs.RAST.CDS.520 and ERR2221322.contigs.RAST.CDS.397 and unknown gene and ERR2221322.contigs.RAST.CDS.1612 and ERR2221322.contigs.RAST.CDS.1595 and unknown gene and ERR2221322.contigs.RAST.CDS.1466

Boundary reactions, cytosol, leaves the system: 2-(Hydroxymethyl)phenol; 4-Hydroxy-benzyl alcohol; 5-deoxyribose; 5-Methylthio-D-ribose; glycolaldehyde; Menaquinol 7; Menaquinol 8.

Boundary reactions, cytosol, both ways: 4,5-dihydroxy-2,3-pentanedione; Produced biomass; Peptidoglycan polymer (n-1 subunits).

Boundary reactions, extracellular space, both ways: (S)-propane-1,2-diol; meso-2,6-Diaminoheptanedioate; 4-Aminobutanoate; 4-Aminobenzoate; 5-Methyltetrahydrofolate; chenodeoxycholate; lithocholate; taurolithocholate; glycolithocholate; Glycodeoxycholic Acid; Acetate; Acetaldehyde; N-acetyl-D-glucosamine; Adenine; L-alanine; L-alanyl-L-aspartate; L-alanyl-L-glutamine; L-alanyl-L-glutamate; L-alanylglycine; L-alanyl-L-histidine; L-alanyl-L-leucine; L-alanyl-L-threonine; Amylopectin, 900 repeat units; amylose (n=300 repeat units, alpha-1,4-glc); L-arabinose; Larch arabinogalactan; Arabinoxylan; Arabinotriose; Arbutin; L-aspartate; Biotin; calcium(2+); Cadmium; cellobiose; L-cysteinylglycine; Cholate; Chloride; Carbon dioxide; Co2+; Cu2+; L-cysteine; deoxycholic acid; Dextrin; glycochenodeoxycholate; Dimethylamine; Ethanol; Fe2+; Fe3+; Folate; Formate; D-Fructose; L-fucose; Fumarate; D-Galactose; galactitol; D-Glucosamine; glycocholate; D-glucose; D-glucuronate; L-glutamine; L-glutamate; Glycine; Glycyl-L-asparagine; Glycyl-L-aspartate; Glycerol; Gly-Cys; Glycyl-L-glutamine; Glycyl-L-glutamate; Glycylleucine; Glycyl-L-methionine; Glycylphenylalanine; Glycylproline; Glycyl-L-tyrosine; Guanine; proton; Water; Hg2+; L-histidine; L-isoleucine; Chicory inulin; Isomaltose, Brachiose; potassium; Kestose (2 fru, 1 glc inulin-type fructo-oligosaccharide); Kestopentaose (4 fru, 1 glc inulin-type fructo-oligosaccharide); Kestotetraose (3 fru, 1 glc inulin-type fructo-oligosaccharide); L-lactate; Lactose; L-leucine; L-lysine; Maltose; Maltohexaose; maltotriose; D-Mannose; mannotriose (beta-1,4); Melibiose; D-Methionine; L-methionine; L-methionyl-L-alanine; L-methionine-R-sulfoxide; L-Methionine Sulfoxide; magnesium; methylammonium; Mn2+; D-Mannitol; Menaquinone 7; Menaquinone 8; Sodium; Nicotinate; Ammonium; O2; octadecanoate (n-C18:0); Orotate; Lead; L-phenylalanine; Protoheme; hydrogenphosphate; (R)-Pantothenate; L-proline; pullulan (n=1200 repeat units, alpha-1,4 and alph-1,6 bounds); Pyridoxamine; Pyridoxal; Pyridoxine; Raffinose; D-ribose; Riboflavin; L-Rhamnose; Salicin; D-glucitol; L-serine; sulfate; Spermidine; Resistant starch; starch, structure 1 (1,6-{7[1,4-Glc], 4[1,4-Glc]}); starch, structure 2 (1,6-{2[1,4-Glc], [1,4-Glc]}); Stachyose; Succinate; Sucrose; Taurine; taurocholate; taurochenodeoxycholate; Taurodeoxycholic acid; 5,6,7,8-Tetrahydrofolate; Thiamin; L-threonine; Trehalose; L-tryptophan; L-tyrosine; Urea; L-valine; Xanthine.

Boundary reactions, extracellular space, both ways: aldehydo-D-xylose; Oat spelt xylan; Xylooligosaccharide, xylotetraose; Zinc.

Genes: ERR2221322.contigs.RAST.CDS.889, ERR2221322.contigs.RAST.CDS.68, ERR2221322.contigs.RAST.CDS.1344, ERR2221322.contigs.RAST.CDS.297, ERR2221322.contigs.RAST.CDS.1069, ERR2221322.contigs.RAST.CDS.1300, ERR2221322.contigs.RAST.CDS.746, ERR2221322.contigs.RAST.CDS.592, ERR2221322.contigs.RAST.CDS.1176, ERR2221322.contigs.RAST.CDS.1657, ERR2221322.contigs.RAST.CDS.783, ERR2221322.contigs.RAST.CDS.1829, ERR2221322.contigs.RAST.CDS.1830, ERR2221322.contigs.RAST.CDS.401, ERR2221322.contigs.RAST.CDS.1655, ERR2221322.contigs.RAST.CDS.1833, ERR2221322.contigs.RAST.CDS.398, ERR2221322.contigs.RAST.CDS.1682, ERR2221322.contigs.RAST.CDS.1834, ERR2221322.contigs.RAST.CDS.1254, ERR2221322.contigs.RAST.CDS.1475, ERR2221322.contigs.RAST.CDS.298, ERR2221322.contigs.RAST.CDS.1059, ERR2221322.contigs.RAST.CDS.1639, ERR2221322.contigs.RAST.CDS.1574, ERR2221322.contigs.RAST.CDS.1615, ERR2221322.contigs.RAST.CDS.1491, ERR2221322.contigs.RAST.CDS.1519, ERR2221322.contigs.RAST.CDS.1266, ERR2221322.contigs.RAST.CDS.1488, ERR2221322.contigs.RAST.CDS.957, ERR2221322.contigs.RAST.CDS.1252, ERR2221322.contigs.RAST.CDS.802, ERR2221322.contigs.RAST.CDS.1490, ERR2221322.contigs.RAST.CDS.1468, ERR2221322.contigs.RAST.CDS.1363, ERR2221322.contigs.RAST.CDS.1486, ERR2221322.contigs.RAST.CDS.1219, ERR2221322.contigs.RAST.CDS.1489, ERR2221322.contigs.RAST.CDS.1575, ERR2221322.contigs.RAST.CDS.1477, ERR2221322.contigs.RAST.CDS.1435, ERR2221322.contigs.RAST.CDS.1583, ERR2221322.contigs.RAST.CDS.815, ERR2221322.contigs.RAST.CDS.1594, ERR2221322.contigs.RAST.CDS.1484, ERR2221322.contigs.RAST.CDS.659, ERR2221322.contigs.RAST.CDS.277, ERR2221322.contigs.RAST.CDS.1609, ERR2221322.contigs.RAST.CDS.1482, ERR2221322.contigs.RAST.CDS.267, ERR2221322.contigs.RAST.CDS.1480, ERR2221322.contigs.RAST.CDS.1465, ERR2221322.contigs.RAST.CDS.242, ERR2221322.contigs.RAST.CDS.1502, ERR2221322.contigs.RAST.CDS.1487, ERR2221322.contigs.RAST.CDS.1530, ERR2221322.contigs.RAST.CDS.1267, ERR2221322.contigs.RAST.CDS.1473, ERR2221322.contigs.RAST.CDS.1467, ERR2221322.contigs.RAST.CDS.1529, ERR2221322.contigs.RAST.CDS.278, ERR2221322.contigs.RAST.CDS.1567, ERR2221322.contigs.RAST.CDS.1469, ERR2221322.contigs.RAST.CDS.1556, ERR2221322.contigs.RAST.CDS.296, ERR2221322.contigs.RAST.CDS.276, ERR2221322.contigs.RAST.CDS.976, ERR2221322.contigs.RAST.CDS.1606, ERR2221322.contigs.RAST.CDS.1481, ERR2221322.contigs.RAST.CDS.334, ERR2221322.contigs.RAST.CDS.1220, ERR2221322.contigs.RAST.CDS.1474, ERR2221322.contigs.RAST.CDS.1476, ERR2221322.contigs.RAST.CDS.295, ERR2221322.contigs.RAST.CDS.1064, ERR2221322.contigs.RAST.CDS.1835, ERR2221322.contigs.RAST.CDS.1485, ERR2221322.contigs.RAST.CDS.1816, ERR2221322.contigs.RAST.CDS.333, ERR2221322.contigs.RAST.CDS.1479, ERR2221322.contigs.RAST.CDS.1503, ERR2221322.contigs.RAST.CDS.1492, ERR2221322.contigs.RAST.CDS.1443, ERR2221322.contigs.RAST.CDS.886, ERR2221322.contigs.RAST.CDS.1483, ERR2221322.contigs.RAST.CDS.170, ERR2221322.contigs.RAST.CDS.666, ERR2221322.contigs.RAST.CDS.1011, ERR2221322.contigs.RAST.CDS.1493, ERR2221322.contigs.RAST.CDS.801, ERR2221322.contigs.RAST.CDS.1478, ERR2221322.contigs.RAST.CDS.1836, ERR2221322.contigs.RAST.CDS.1460, ERR2221322.contigs.RAST.CDS.1848, ERR2221322.contigs.RAST.CDS.519, ERR2221322.contigs.RAST.CDS.520, ERR2221322.contigs.RAST.CDS.397, ERR2221322.contigs.RAST.CDS.1612, ERR2221322.contigs.RAST.CDS.1595, ERR2221322.contigs.RAST.CDS.1466